A KEGG organism pathway
Organism: Hydrogenophaga crassostreae (Prokaryotes > Bacteria > Betaproteobacteria > Hydrogenophaga)
Genes are placed on KEGG's reference pathway by orthology. The organism may not use every step.

Reaction sequence 1:
Step 1: L-Glutamate => N-Acetyl-L-glutamate. Acetyl-CoA + L-Glutamate <=> CoA + N-Acetyl-L-glutamate (R00259, EC 2.3.1.1). Catalysed by glutamate N-acetyltransferase / amino-acid N-acetyltransferase: LPB072_04950; amino-acid N-acetyltransferase: LPB072_10290; N-acetylglutamate synthase: LPB072_09390.
Step 2: N-Acetyl-L-glutamate => N-Acetyl-L-glutamate 5-phosphate. ATP + N-Acetyl-L-glutamate <=> ADP + N-Acetyl-L-glutamate 5-phosphate (R02649, EC 2.7.2.8). Catalysed by acetylglutamate kinase: LPB072_21390.
Step 3: N-Acetyl-L-glutamate 5-phosphate => N-Acetyl-L-glutamate 5-semialdehyde. N-Acetyl-L-glutamate 5-semialdehyde + Orthophosphate + NADP+ <=> N-Acetyl-L-glutamate 5-phosphate + NADPH + H+ (R03443, EC 1.2.1.38). Catalysed by N-acetyl-gamma-glutamyl-phosphate reductase: LPB072_22490.
Step 4: N-Acetyl-L-glutamate 5-semialdehyde => N-Acetylornithine. N-Acetylornithine + 2-Oxoglutarate <=> N-Acetyl-L-glutamate 5-semialdehyde + L-Glutamate (R02283, EC 2.6.1.11). Catalysed by acetylornithine/N-succinyldiaminopimelate aminotransferase: LPB072_15620.
Step 5: N-Acetylornithine <=> L-Ornithine. N-Acetylornithine + L-Glutamate <=> L-Ornithine + N-Acetyl-L-glutamate (R02282, EC 2.3.1.35). Catalysed by glutamate N-acetyltransferase / amino-acid N-acetyltransferase: LPB072_04950.

Reaction sequence 2:
Step 1: Carbamoyl phosphate + L-Ornithine => L-Citrulline. Carbamoyl phosphate + L-Ornithine <=> Orthophosphate + L-Citrulline (R01398, EC 2.1.3.3). Catalysed by ornithine carbamoyltransferase: LPB072_15625.
Step 2: L-Citrulline + L-Aspartate => N-(L-Arginino)succinate. ATP + L-Citrulline + L-Aspartate <=> AMP + Diphosphate + N-(L-Arginino)succinate (R01954, EC 6.3.4.5). Catalysed by argininosuccinate synthase: LPB072_05395.
Step 3: N-(L-Arginino)succinate => L-Arginine + Fumarate. N-(L-Arginino)succinate <=> Fumarate + L-Arginine (R01086, EC 4.3.2.1). Catalysed by argininosuccinate lyase: LPB072_07515.

Reaction sequence 3 (genes listed for only part of it):
Step 1: Ammonia => L-Glutamine. ATP + L-Glutamate + Ammonia <=> ADP + Orthophosphate + L-Glutamine (R00253, EC 6.3.1.2). Catalysed by glutamine synthetase: LPB072_00425, LPB072_09205, LPB072_09685, LPB072_21910.
Step 2: L-Glutamine => Carbamoyl phosphate. 2 ATP + L-Glutamine + HCO3- + H2O <=> 2 ADP + Orthophosphate + L-Glutamate + Carbamoyl phosphate (R00575, EC 6.3.5.5). Catalysed by carbamoyl-phosphate synthase large subunit: LPB072_10585; carbamoyl-phosphate synthase small subunit: LPB072_10570.
Step 3: Carbamoyl phosphate => L-Citrulline. Reaction R01398 (LPB072_15625), as in step 1 of reaction sequence 2.
Step 4: L-Citrulline => N-(L-Arginino)succinate. Reaction R01954 (LPB072_05395), as in step 2 of reaction sequence 2.
Step 5: N-(L-Arginino)succinate => L-Arginine. Reaction R01086 (LPB072_07515), as in step 3 of reaction sequence 2.
Step 6: L-Arginine => CO2 + Ammonia. Reaction R13308. No gene is listed for this step.

Further reactions:
  L-Arginine => L-Ornithine + Urea. L-Arginine + H2O <=> L-Ornithine + Urea (R00551, EC 3.5.3.1). Catalysed by arginase: LPB072_03585.
  L-Glutamate <=> Ammonia. L-Glutamate + NAD+ + H2O <=> 2-Oxoglutarate + Ammonia + NADH + H+ (R00243, EC 1.4.1.2). Catalysed by glutamate dehydrogenase: LPB072_17035.
  L-Glutamate <=> Ammonia. L-Glutamate + NADP+ + H2O <=> 2-Oxoglutarate + Ammonia + NADPH + H+ (R00248, EC 1.4.1.4). Catalysed by glutamate dehydrogenase (NADP+): LPB072_14775.
  L-Glutamine => Ammonia. L-Glutamine + H2O <=> L-Glutamate + Ammonia (R00256, EC 3.5.1.2, 6.3.5.5). Catalysed by glutaminase: LPB072_17470; carbamoyl-phosphate synthase large subunit: LPB072_10585; carbamoyl-phosphate synthase small subunit: LPB072_10570.
  Urea <=> Urea-1-carboxylate. ATP + Urea + HCO3- <=> ADP + Orthophosphate + Urea-1-carboxylate (R00774, EC 6.3.4.6). Catalysed by urea/guanidine carboxylase: LPB072_00810.
  Urea => Ammonia + HCO3-. Urea + 2 H2O <=> HCO3- + 2 Ammonia (R13420, EC 3.5.1.5). Catalysed by urease subunit alpha: LPB072_05765; urease subunit beta: LPB072_05770; urease subunit gamma: LPB072_05775.
  2-Oxoglutarate => L-Glutamate. L-Alanine + 2-Oxoglutarate <=> Pyruvate + L-Glutamate (R00258, EC 2.6.1.2). Catalysed by alanine-synthesizing transaminase: LPB072_08130.

Compounds on the reference map, across all species:
CO2; Ammonia; L-Glutamate; 2-Oxoglutarate; L-Aspartate; L-Arginine; L-Glutamine; L-Ornithine; Urea; Fumarate; Carbamoyl phosphate; L-Citrulline; N-Acetylornithine; N-Acetyl-L-glutamate; Urea-1-carboxylate; N-Acetyl-L-glutamate 5-semialdehyde; N-(L-Arginino)succinate; N-Acetyl-L-glutamate 5-phosphate; N-Acetyl-L-citrulline; LysW-L-glutamate; LysW-L-glutamyl 5-phosphate; LysW-L-glutamate 5-semialdehyde; LysW-L-ornithine

This pathway is Arginine biosynthesis - Hydrogenophaga crassostreae.
KEGG pathway hyl00220
Class: Metabolism > Amino acid metabolism

Modules complete in this genome:
  Ornithine biosynthesis, glutamate => ornithine (M00028)
  Arginine biosynthesis, ornithine => arginine (M00844)

Related pathways:
  Citrate cycle (TCA cycle); Pyrimidine metabolism; Alanine, aspartate and glutamate metabolism; Arginine and proline metabolism; D-Amino acid metabolism; Nitrogen metabolism
